Upstream protein: Ccna2
Organism: Mus musculus (translated from human by orthology)
Modification: phosphorylation
Evidence: text mining, prediction, high-throughput screens or automatic expansion of pathway diagrams; not curated as such by hand; the effect may be indirect
Protein name: Cyclin-A2

Proteins and sites reported downstream:
- Bad: Ser112 [Sparser; PMID 19583808]
- Cebpb: Ser184 [RLIMS-P; PMID 17601773]
- Eef2: Ser595 [Sparser; PMID 31108082]
- Id2: Ser5 [Sparser; PMID 15246250]
- Id3: Ser5 [Sparser; PMID 15246250]
- Plk1: Thr210 [Sparser; PMID 33771996]
- Rag2: Thr490 [Sparser; PMID 28867784]
- Rb1: Thr819 [RLIMS-P; PMID 9139732]
- Samhd1: Thr634 [RLIMS-P, Sparser; PMID 24623419, 25847232, 30039733, 30959264]
- Sirt2: Ser332 [Sparser; PMID 20680393]; Ser368 [Sparser; PMID 20680393]
- Tp53: Ser375 [RLIMS-P; PMID 14640983]